L-valine biosynthesis in Allochromatium palmeri

Class: Amino-acid biosynthesis. Proteins placed by automatic annotation (unreviewed entries).

Sub-pathway: L-valine from pyruvate
Step 1 of 4: acetolactate synthase (EC 2.2.1.6). Genes: ilvN (GJ668_10250, A0A6N8EBD0), GJ668_10255 (A0A6N8EFN8), ilvB (GJ668_18305, A0A6N8EL22)
  2 pyruvate + H(+) = (2S)-2-acetolactate + CO2 [RHEA:25249]
Step 2 of 4: ketol-acid reductoisomerase (NADP(+)) (EC 1.1.1.86); ketol-acid reductoisomerase [NAD(P)(+)] (EC 1.1.1.383). Genes: ilvC (GJ668_10245, A0A6N8EGH9)
  (2R)-2,3-dihydroxy-3-methylbutanoate + NADP(+) = (2S)-2-acetolactate + NADPH + H(+) [RHEA:22068]
  (2R,3R)-2,3-dihydroxy-3-methylpentanoate + NADP(+) = (S)-2-ethyl-2-hydroxy-3-oxobutanoate + NADPH + H(+) [RHEA:13493]
Step 3 of 4: dihydroxy-acid dehydratase (EC 4.2.1.9). Genes: ilvD (GJ668_05675, A0A6N8E8W8)
  (2R)-2,3-dihydroxy-3-methylbutanoate = 3-methyl-2-oxobutanoate + H2O [RHEA:24809]
  (2R,3R)-2,3-dihydroxy-3-methylpentanoate = (S)-3-methyl-2-oxopentanoate + H2O [RHEA:27694]
Step 4 of 4: branched-chain-amino-acid transaminase (EC 2.6.1.42). Genes: ilvE (GJ668_07055, A0A6N8EE16)
  L-isoleucine + 2-oxoglutarate = (S)-3-methyl-2-oxopentanoate + L-glutamate [RHEA:24801]
  L-valine + 2-oxoglutarate = 3-methyl-2-oxobutanoate + L-glutamate [RHEA:24813]
  L-leucine + 2-oxoglutarate = 4-methyl-2-oxopentanoate + L-glutamate [RHEA:18321]
